MapMan bin: Protein modification > phosphorylation > STE protein kinase superfamily > protein kinase (MAP3K-WNK)
Species: Pisum sativum
Database: MapMan bin assignment (PLAZA 5.0)
Identifier: 18.4.2.4
Parent bin: Protein modification > phosphorylation > STE protein kinase superfamily

Genes assigned to this bin (14):
- Psat2g004160
- Psat2g009600
- Psat2g051280
- Psat3g008200
- Psat3g120080
- Psat4g162280
- Psat5g063120
- Psat5g108520
- Psat5g116520
- Psat5g172920
- Psat6g147160
- Psat6g207760
- Psat7g048160
- Psat7g229640
